A KEGG organism pathway
Organism: Anseongella ginsenosidimutans (Prokaryotes > Bacteria > Bacteroidota > Anseongella)
Projected from a reference pathway through KEGG orthologs, so not all of it need apply to this organism.

[Reaction sequence 1 (genes listed for only part of it)]
(1) L-Glutamate => N-Acetyl-L-glutamate. Reaction R00259. No gene is listed for this step.
(2) N-Acetyl-L-glutamate => N-Acetyl-L-glutamate 5-phosphate. ATP + N-Acetyl-L-glutamate <=> ADP + N-Acetyl-L-glutamate 5-phosphate (R02649, EC 2.7.2.8). Catalysed by acetylglutamate kinase: argB (FRZ59_04950).
(3) N-Acetyl-L-glutamate 5-phosphate => N-Acetyl-L-glutamate 5-semialdehyde. N-Acetyl-L-glutamate 5-semialdehyde + Orthophosphate + NADP+ <=> N-Acetyl-L-glutamate 5-phosphate + NADPH + H+ (R03443, EC 1.2.1.38). Catalysed by N-acetyl-gamma-glutamyl-phosphate reductase: FRZ59_04970.
(4) N-Acetyl-L-glutamate 5-semialdehyde => N-Acetylornithine. N-Acetylornithine + 2-Oxoglutarate <=> N-Acetyl-L-glutamate 5-semialdehyde + L-Glutamate (R02283, EC 2.6.1.11). Catalysed by acetylornithine/N-succinyldiaminopimelate aminotransferase: FRZ59_04960.
(5) N-Acetylornithine + Carbamoyl phosphate => N-Acetyl-L-citrulline. Reaction R07245. No gene is listed for this step.
(6) N-Acetyl-L-citrulline => L-Citrulline. N-Acetyl-L-citrulline + H2O <=> Acetate + L-Citrulline (R09107, EC 3.5.1.16). Catalysed by acetylornithine deacetylase: FRZ59_04945.
(7) L-Citrulline + L-Aspartate => N-(L-Arginino)succinate. ATP + L-Citrulline + L-Aspartate <=> AMP + Diphosphate + N-(L-Arginino)succinate (R01954, EC 6.3.4.5). Catalysed by argininosuccinate synthase: FRZ59_04975.
(8) N-(L-Arginino)succinate => L-Arginine + Fumarate. N-(L-Arginino)succinate <=> Fumarate + L-Arginine (R01086, EC 4.3.2.1). Catalysed by argininosuccinate lyase: argH (FRZ59_04940).

[Reaction sequence 2 (genes listed for only part of it)]
(1) Ammonia => L-Glutamine. ATP + L-Glutamate + Ammonia <=> ADP + Orthophosphate + L-Glutamine (R00253, EC 6.3.1.2). Catalysed by glutamine synthetase: FRZ59_13950.
(2) L-Glutamine => Carbamoyl phosphate. 2 ATP + L-Glutamine + HCO3- + H2O <=> 2 ADP + Orthophosphate + L-Glutamate + Carbamoyl phosphate (R00575, EC 6.3.5.5). Catalysed by carbamoyl-phosphate synthase large subunit: carB (FRZ59_05020); carbamoyl-phosphate synthase small subunit: carA (FRZ59_17450).
(3) Carbamoyl phosphate => L-Citrulline. Reaction R01398. No gene is listed for this step.
(4) L-Citrulline => N-(L-Arginino)succinate. Reaction R01954 (FRZ59_04975), as in step 7 of reaction sequence 1.
(5) N-(L-Arginino)succinate => L-Arginine. Reaction R01086 (argH), as in step 8 of reaction sequence 1.
(6) L-Arginine => CO2 + Ammonia. Reaction R13308. No gene is listed for this step.

[Further reactions]
- N-Acetylornithine => L-Ornithine. N-Acetylornithine + H2O <=> Acetate + L-Ornithine (R00669, EC 3.5.1.16). Catalysed by acetylornithine deacetylase: FRZ59_04945.
- L-Arginine => L-Ornithine + Urea. L-Arginine + H2O <=> L-Ornithine + Urea (R00551, EC 3.5.3.1). Catalysed by arginase: rocF (FRZ59_11775).
- L-Glutamate <=> Ammonia. L-Glutamate + NAD+ + H2O <=> 2-Oxoglutarate + Ammonia + NADH + H+ (R00243, EC 1.4.1.3). Catalysed by glutamate dehydrogenase (NAD(P)+): FRZ59_11190.
- L-Glutamate <=> Ammonia. L-Glutamate + NADP+ + H2O <=> 2-Oxoglutarate + Ammonia + NADPH + H+ (R00248, EC 1.4.1.3, 1.4.1.4). Catalysed by glutamate dehydrogenase (NAD(P)+): FRZ59_11190; glutamate dehydrogenase (NADP+): FRZ59_14315.
- L-Glutamine => Ammonia. L-Glutamine + H2O <=> L-Glutamate + Ammonia (R00256, EC 3.5.1.2, 6.3.5.5). Catalysed by carbamoyl-phosphate synthase large subunit: carB; carbamoyl-phosphate synthase small subunit: carA; phosphoribosylformylglycinamidine synthase subunit PurQ / glutaminase: purQ (FRZ59_06955).
- 2-Oxoglutarate => L-Glutamate. L-Aspartate + 2-Oxoglutarate <=> Oxaloacetate + L-Glutamate (R00355, EC 2.6.1.1). Catalysed by aspartate aminotransferase: FRZ59_10780, FRZ59_09290.

This pathway is Arginine biosynthesis - Anseongella ginsenosidimutans.
KEGG pathway agd00220
Class: Metabolism > Amino acid metabolism
